# Glyoxylate and dicarboxylate metabolism - Borreliella garinii CIP 103362
KEGG pathway bgc00630
Organism: Borreliella garinii CIP 103362 (Prokaryotes > Bacteria > Spirochaetota > Borreliella)
Derived from the reference map by orthology, which does not show that the pathway is active here.
Class: Metabolism > Carbohydrate metabolism

Reactions:
Acetyl-CoA => Acetoacetyl-CoA. 2 Acetyl-CoA <=> CoA + Acetoacetyl-CoA (R00238, EC 2.3.1.9). Catalysed by acetyl-CoA C-acetyltransferase: BLA33_03740.
2-Phosphoglycolate => Glycolate. 2-Phosphoglycolate + H2O <=> Glycolate + Orthophosphate (R01334, EC 3.1.3.18). Catalysed by phosphoglycolate phosphatase: BLA33_00855.
Glycine => L-Serine. 5,10-Methylenetetrahydrofolate + Glycine + H2O <=> Tetrahydrofolate + L-Serine (R00945, EC 2.1.2.1). Catalysed by glycine hydroxymethyltransferase: glyA (BLA33_01260).
